Organism: Glycine max
Source: MapMan bin assignment (PLAZA 5.0)

Genes assigned to this bin (3):
- Glyma.05G133500
- LOC100803663 (1-Cys peroxiredoxin)
- LOC100820616 (1-Cys peroxiredoxin)

MapMan bin: Redox homeostasis > thiol-based redox regulation > peroxiredoxin activities > 1-Cys peroxiredoxin (1-CysPrx)
Identifier: 10.4.2.3
Parent bin: Redox homeostasis > thiol-based redox regulation > peroxiredoxin activities
